Pyrimidine biosynthesis in Entomospira culicis BR151

Genome GCF_028748145.1 (Spirochaetota); 3 of 10 orthologous groups present.

- Adk, Adenylate kinase (COG0563; EC 2.7.4.3): PVA46_RS01045 (WP_167694926.1, 216 aa)
- PyrH, Uridylate kinase (COG0528; EC 2.7.4.22): PVA46_RS01035 (WP_167694924.1, 228 aa)
- PyrG, CTP synthase (UTP-ammonia lyase) (COG0504; EC 6.3.4.2): PVA46_RS01280 (WP_167694971.1, 545 aa)
Not found in this genome: PyrB (COG0540), PyrC (COG0418), AllB (COG0044), PyrD (COG0167), PyrE (COG0461), PyrF (COG0284), Ndk (COG0105)
